A KEGG organism pathway
Organism: Streptomyces lividans (Prokaryotes > Bacteria > Actinomycetota > Streptomyces)
The steps and any description are KEGG's general ones. This genome's genes are matched to them by orthology.

Reaction sequence 1:
1. D-Glyceraldehyde 3-phosphate + Pyruvate <=> 1-Deoxy-D-xylulose 5-phosphate. Pyruvate + D-Glyceraldehyde 3-phosphate <=> 1-Deoxy-D-xylulose 5-phosphate + CO2 (R05636, EC 2.2.1.7). Catalysed by 1-deoxy-D-xylulose-5-phosphate synthase: dxs1 (SLIV_04675), dxs2 (SLIV_08070).
2. 1-Deoxy-D-xylulose 5-phosphate => 2-C-Methyl-D-erythritol 4-phosphate. 2-C-Methyl-D-erythritol 4-phosphate + NADP+ <=> 1-Deoxy-D-xylulose 5-phosphate + NADPH + H+ (R05688, EC 1.1.1.267). Catalysed by 1-deoxy-D-xylulose-5-phosphate reductoisomerase: dxr (SLIV_10155).
3. 2-C-Methyl-D-erythritol 4-phosphate => 4-(Cytidine 5'-diphospho)-2-C-methyl-D-erythritol. 2-C-Methyl-D-erythritol 4-phosphate + CTP <=> 4-(Cytidine 5'-diphospho)-2-C-methyl-D-erythritol + Diphosphate (R05633, EC 2.7.7.60). Catalysed by 2-C-methyl-D-erythritol 4-phosphate cytidylyltransferase: ispD (SLIV_17225).
4. 4-(Cytidine 5'-diphospho)-2-C-methyl-D-erythritol => 2-Phospho-4-(cytidine 5'-diphospho)-2-C-methyl-D-erythritol. 4-(Cytidine 5'-diphospho)-2-C-methyl-D-erythritol + ATP <=> 2-Phospho-4-(cytidine 5'-diphospho)-2-C-methyl-D-erythritol + ADP (R05634, EC 2.7.1.148). Catalysed by 4-diphosphocytidyl-2-C-methyl-D-erythritol kinase: ispE (SLIV_21955).
5. 2-Phospho-4-(cytidine 5'-diphospho)-2-C-methyl-D-erythritol => 2-C-Methyl-D-erythritol 2,4-cyclodiphosphate. 2-Phospho-4-(cytidine 5'-diphospho)-2-C-methyl-D-erythritol <=> 2-C-Methyl-D-erythritol 2,4-cyclodiphosphate + CMP (R05637, EC 4.6.1.12). Catalysed by 2-C-methyl-D-erythritol 2,4-cyclodiphosphate synthase: ispF (SLIV_17220).
6. 2-C-Methyl-D-erythritol 2,4-cyclodiphosphate => 1-Hydroxy-2-methyl-2-butenyl 4-diphosphate. 2-C-Methyl-D-erythritol 2,4-cyclodiphosphate + 2 Reduced ferredoxin <=> 1-Hydroxy-2-methyl-2-butenyl 4-diphosphate + H2O + 2 Oxidized ferredoxin (R08689, EC 1.17.7.1). Catalysed by (E)-4-hydroxy-3-methylbut-2-enyl-diphosphate synthase: ispG1 (SLIV_04680), ispG2 (SLIV_10145). Alternatively: 1-Hydroxy-2-methyl-2-butenyl 4-diphosphate + H2O + Oxidized flavodoxin <=> 2-C-Methyl-D-erythritol 2,4-cyclodiphosphate + Reduced flavodoxin (R10859, EC 1.17.7.3). Catalysed by (E)-4-hydroxy-3-methylbut-2-enyl-diphosphate synthase: ispG1, ispG2.
7. 1-Hydroxy-2-methyl-2-butenyl 4-diphosphate => Isopentenyl diphosphate. 1-Hydroxy-2-methyl-2-butenyl 4-diphosphate + 2 Reduced ferredoxin + 2 H+ <=> Isopentenyl diphosphate + 2 Oxidized ferredoxin + H2O (R05884, EC 1.17.7.4). Catalysed by 4-hydroxy-3-methylbut-2-en-1-yl diphosphate reductase: ispH (SLIV_13095).
8. Isopentenyl diphosphate <=> Dimethylallyl diphosphate (R01123, EC 5.3.3.2). Catalysed by isopentenyl-diphosphate Delta-isomerase: idi (SLIV_04765).

Reaction sequence 2:
1. Dimethylallyl diphosphate + Isopentenyl diphosphate => Geranyl diphosphate. Dimethylallyl diphosphate + Isopentenyl diphosphate <=> Diphosphate + Geranyl diphosphate (R01658, EC 2.5.1.1). Catalysed by geranylgeranyl diphosphate synthase, type I: SLIV_04700, SLIV_12115, SLIV_35105, SLIV_35115, SLIV_36970.
2. Geranyl diphosphate + Isopentenyl diphosphate => trans,trans-Farnesyl diphosphate. Geranyl diphosphate + Isopentenyl diphosphate <=> Diphosphate + trans,trans-Farnesyl diphosphate (R02003, EC 2.5.1.10). Catalysed by geranylgeranyl diphosphate synthase, type I: SLIV_04700, SLIV_12115, SLIV_35105, SLIV_35115, SLIV_36970.
3. trans,trans-Farnesyl diphosphate + Isopentenyl diphosphate => Geranylgeranyl diphosphate. trans,trans-Farnesyl diphosphate + Isopentenyl diphosphate <=> Diphosphate + Geranylgeranyl diphosphate (R02061, EC 2.5.1.29). Catalysed by geranylgeranyl diphosphate synthase, type I: SLIV_04700, SLIV_12115, SLIV_35105, SLIV_35115, SLIV_36970.

Further reactions:
Acetyl-CoA <=> Acetoacetyl-CoA. 2 Acetyl-CoA <=> CoA + Acetoacetyl-CoA (R00238, EC 2.3.1.9). Catalysed by acetyl-CoA C-acetyltransferase: SLIV_04580, SLIV_04855, SLIV_11500, SLIV_15765, paaJ (SLIV_22300).
trans-Anhydromevalonate 5-phosphate => Isopentenyl phosphate. trans-Anhydromevalonate 5-phosphate <=> Isopentenyl phosphate + CO2 (R12895, EC 4.1.1.126). Catalysed by flavin prenyltransferase: SLIV_15815.
Geranyl diphosphate + Isopentenyl diphosphate => 2-cis,6-trans-Farnesyl diphosphate. Geranyl diphosphate + Isopentenyl diphosphate <=> 2-cis,6-trans-Farnesyl diphosphate + Diphosphate (R08528, EC 2.5.1.68). Catalysed by short-chain Z-isoprenyl diphosphate synthase: uppS2 (SLIV_18980).
1-Hydroxy-2-methyl-2-butenyl 4-diphosphate => Dimethylallyl diphosphate. Dimethylallyl diphosphate + 2 Oxidized ferredoxin + H2O <=> 1-Hydroxy-2-methyl-2-butenyl 4-diphosphate + 2 Reduced ferredoxin + 2 H+ (R08210, EC 1.17.7.4). Catalysed by 4-hydroxy-3-methylbut-2-en-1-yl diphosphate reductase: ispH.
trans,trans-Farnesyl diphosphate => di-trans,poly-cis-Undecaprenyl diphosphate. trans,trans-Farnesyl diphosphate + 8 Isopentenyl diphosphate <=> di-trans,poly-cis-Undecaprenyl diphosphate + 8 Diphosphate (R06447, EC 2.5.1.31). Catalysed by undecaprenyl diphosphate synthase: uppS1 (SLIV_25140).

Name of this pathway: Terpenoid backbone biosynthesis - Streptomyces lividans
KEGG pathway slv00900
Class: Metabolism > Metabolism of terpenoids and polyketides

Terpenoids, also known as isoprenoids, are a large class of natural products consisting of isoprene (C5) units. There are two biosynthetic pathways, the mevalonate pathway and the non-mevalonate pathway or the MEP/DOXP pathway, for the terpenoid building blocks: isopentenyl diphosphate (IPP) and dimethylallyl diphosphate (DMAPP). The action of prenyltransferases then generates higher-order building blocks: geranyl diphosphate (GPP), farsenyl diphosphate (FPP), and geranylgeranyl diphosphate (GGPP), which are the precursors of monoterpenoids (C10), sesquiterpenoids (C15), and diterpenoids (C20), respectively. Condensation of these building blocks gives rise to the precursors of sterols (C30) and carotenoids (C40). The MEP/DOXP pathway is absent in higher animals and fungi, but in green plants the MEP/DOXP and mevalonate pathways co-exist in separate cellular compartments. The MEP/DOXP pathway, operating in the plastids, is responsible for the formation of essential oil monoterpenes and linalyl acetate, some sesquiterpenes, diterpenes, and carotenoids and phytol. The mevalonate pathway, operating in the cytosol, gives rise to triterpenes, sterols, and most sesquiterpenes.

Modules complete in this genome:
C10-C20 isoprenoid biosynthesis, bacteria (M00364)
C10-C20 isoprenoid biosynthesis, archaea (M00365)
C5 isoprenoid biosynthesis, non-mevalonate pathway (M00096)
